Organism: Salvia bowleyana
Source: MapMan bin assignment (PLAZA 5.0)

Genes assigned to this bin (2):
- SalBow3G1953
- SalBow3G1690

MapMan bin: Cell cycle organisation > DNA replication > telomere replication > telomerase ribonucleoprotein complex > associated component POT
Identifier: 13.2.5.1.2
Parent bin: Cell cycle organisation > DNA replication > telomere replication > telomerase ribonucleoprotein complex
